Organism: Acetobacterium bakii. Proteins placed by automatic annotation (unreviewed entries).

Member: beta-ketoacyl-[acyl-carrier-protein] synthase III (EC 2.3.1.180). Genes: fabH (AKG39_11315, A0A0L6TZ66)
  malonyl-[ACP] + acetyl-CoA + H(+) = 3-oxobutanoyl-[ACP] + CO2 + CoA [RHEA:12080]
Member: 3-oxoacyl-[acyl-carrier-protein] reductase (EC 1.1.1.100). Genes: AKG39_15505 (A0A0L6TX91), AKG39_11295 (A0A0L6U186)
  a (3R)-hydroxyacyl-[ACP] + NADP(+) = a 3-oxoacyl-[ACP] + NADPH + H(+) [RHEA:17397]
Member: beta-ketoacyl-[acyl-carrier-protein] synthase I (EC 2.3.1.41); beta-ketoacyl-[acyl-carrier-protein] synthase II (EC 2.3.1.179). Genes: AKG39_11290 (A0A0L6TZ61)
  a fatty acyl-[ACP] + malonyl-[ACP] + H(+) = a 3-oxoacyl-[ACP] + holo-[ACP] + CO2 [RHEA:22836]
  (9Z)-hexadecenoyl-[ACP] + malonyl-[ACP] + H(+) = 3-oxo-(11Z)-octadecenoyl-[ACP] + holo-[ACP] + CO2 [RHEA:55040]
Other members. Genes: acpP (AKG39_11035, A0A0L6TZ25), AKG39_11285 (A0A0L6TZ81)

Pathway: fatty acid biosynthesis (lipid metabolism) in Acetobacterium bakii.
